Organism: Dioscorea rotundata

Inferred computationally, by protein orthology, from the curated rice pathway; names of forms and residue numbers follow that pathway's proteins.

Steps:

1. chlorophyllide a+phytyl-PP->chlorophyll a+diphosphate
chlorophyllide a + phytyl-PP -> chlorophyll a + PPi
Location: plastid stroma
Catalyst: LOC120264324, chlorophyll synthetase activity (EC 2.5.1.62)
Where:
  phytyl-PP = (E)-3,7,11,15-tetramethylhexadec-2-en-1-yl diphosphate

Members (1): LOC120264324

Name of the pathway: Chlorophyll a biosynthesis I
Plant Reactome R-DRO-1119412

Part of: Cofactor biosyntheses